A KEGG organism pathway
Organism: Calliphora vicina (urban bluebottle blowfly) (Eukaryotes > Animals > Insects > Diptera)
Projected from a reference pathway through KEGG orthologs, so not all of it need apply to this organism.
Only part of this genome's gene assignments is listed here.

[Reactions]
- Phenylpyruvate <=> L-Phenylalanine. L-Phenylalanine + 2-Oxoglutarate <=> Phenylpyruvate + L-Glutamate (R00694, EC 2.6.1.1, 2.6.1.5). Catalysed by tyrosine aminotransferase: Tat (135958879); aspartate aminotransferase, cytoplasmic: Got1 (135953979); aspartate aminotransferase, mitochondrial: Got2 (135951793).
- Phenylacetaldehyde <=> Phenylacetic acid. Phenylacetaldehyde + NAD+ + H2O <=> Phenylacetic acid + NADH + H+ (R02536, EC 1.2.1.5). Catalysed by aldehyde dehydrogenase (NAD(P)+): Aldh-III (135961979).
- Phenylacetaldehyde <=> Phenylacetic acid. Phenylacetaldehyde + NADP+ + H2O <=> Phenylacetic acid + NADPH + H+ (R02537, EC 1.2.1.5). Catalysed by aldehyde dehydrogenase (NAD(P)+): Aldh-III.
- L-Phenylalanine => Phenethylamine. L-Phenylalanine <=> Phenethylamine + CO2 (R00699, EC 4.1.1.28). Catalysed by aromatic-L-amino-acid/L-tryptophan decarboxylase: Ddc (135950068).
- Phenethylamine <=> Phenylacetaldehyde. Phenethylamine + Oxygen + H2O <=> Phenylacetaldehyde + Ammonia + Hydrogen peroxide (R02613, EC 1.4.3.4). Catalysed by monoamine oxidase: shps (135954160).
- L-Phenylalanine => L-Tyrosine. Tetrahydrobiopterin + L-Phenylalanine + Oxygen <=> Dihydrobiopterin + L-Tyrosine + H2O (R01795, EC 1.14.16.1). Catalysed by phenylalanine-4-hydroxylase: Hn (135953287).

Name of this pathway: Phenylalanine metabolism - Calliphora vicina (urban bluebottle blowfly)
KEGG pathway cvj00360
Class: Metabolism > Amino acid metabolism
